Flagellar assembly - Pantoea stewartii subsp. stewartii
KEGG pathway pstw02040
Organism: Pantoea stewartii subsp. stewartii (Prokaryotes > Bacteria > Enterobacteria > Pantoea)
Derived from the reference map by orthology, which does not show that the pathway is active here.
Class: Cellular Processes > Cell motility

Genes:
* DSJ_11970: flagellar hook-basal body complex protein FliE [K02408]
* DSJ_11965: flagellar M-ring protein FliF [K02409]
* DSJ_11960: flagellar motor switch protein FliG [K02410]
* DSJ_11955: flagellar assembly protein FliH [K02411]
* fliI (DSJ_11950): flagellum-specific ATP synthase FliI [K02412; EC 7.4.2.8]
* fliJ (DSJ_11945): flagellar biosynthesis chaperone FliJ [K02413]
* DSJ_11940: flagellar hook-length control protein FliK [K02414]
* fliL (DSJ_11935): flagellar basal body-associated protein FliL [K02415]
* DSJ_11930: flagellar motor switch protein FliM [K02416]
* DSJ_11925: flagellar motor switch protein FliN [K02417]
* DSJ_11920: flagellar biosynthetic protein FliO [K02418]
* DSJ_11915: flagellar biosynthetic protein FliP [K02419]
* fliQ (DSJ_11910): flagellar export apparatus protein FliQ [K02420]
* DSJ_11905: flagellar biosynthetic protein FliR [K02421]
* DSJ_15370: flagellar protein FlhE [K03516]
* DSJ_15375: flagellar biosynthesis protein FlhA [K02400]
* DSJ_15380: flagellar biosynthesis protein FlhB [K02401]
* DSJ_10550: flagellar basal body rod protein FlgB [K02387]
* DSJ_10555: flagellar basal body rod protein FlgC [K02388]
* flgD (DSJ_10560): flagellar basal body rod modification protein [K02389]
* DSJ_10565: flagellar hook protein FlgE [K02390]
* flgF (DSJ_10570): flagellar biosynthesis protein FlgF [K02391]
* DSJ_10575: flagellar basal-body rod protein FlgG [K02392]
* DSJ_10585: flagellar basal body L-ring protein [K02393]
* flgI (DSJ_10590): flagellar biosynthesis protein FlgA [K02394]
* DSJ_10595: flagellar rod assembly protein/muramidase FlgJ [K02395]
* DSJ_10600: flagellar hook-associated protein FlgK [K02396]
* flgL (DSJ_10605): flagellar hook-filament junction protein FlgL [K02397]
* DSJ_12405: flagellin [K02406]
* DSJ_25330: flagellin [K02406]
* DSJ_12400: flagellar filament capping protein FliD [K02407]
* DSJ_12395: flagellar export chaperone FliS [K02422]
* DSJ_12390: flagellar biosynthesis protein FliT [K02423]
* DSJ_15430: flagellar motor stator protein MotA [K02556]
* DSJ_15425: flagellar motor protein MotB [K02557]
* DSJ_10540: anti-sigma-28 factor FlgM [K02398]
* DSJ_10535: flagellar biosynthesis protein FlgN [K02399]
* DSJ_12510: cystine ABC transporter substrate-binding protein [K02424]
* DSJ_12500: flagellar regulatory protein FliZ [K02425]
* DSJ_20605: RNA polymerase sigma factor RpoD [K03086]
* DSJ_15440: flagellar transcriptional activator FlhD [K02403]
* DSJ_15435: transcriptional regulator FlhC [K02402]
* DSJ_03915: RNA polymerase factor sigma-54 [K03092]
* DSJ_12495: RNA polymerase sigma factor FliA [K02405]
